CDP-diacylglycerol degradation in Paraburkholderia piptadeniae

Class: Phospholipid metabolism. Proteins placed by automatic annotation (unreviewed entries).

Sub-pathway: phosphatidate from CDP-diacylglycerol
Step 1 of 1: CDP-diacylglycerol diphosphatase (EC 3.6.1.26). Genes: BN2476_500216 (A0A1N7SGA5)
  a CDP-1,2-diacyl-sn-glycerol + H2O = a 1,2-diacyl-sn-glycero-3-phosphate + CMP + 2 H(+) [RHEA:15221]
